Path2Models BMID000000141739: Cysteine and methionine metabolism
Organism: Coprinopsis cinerea (strain Okayama-7 / 130 / ATCC MYA-4618 / FGSC 9003)
36 reactions and 28 genes.
The model assigns no subsystems; reactions are grouped by the KEGG pathway of their KEGG reaction, so a group may be only a fragment of its pathway. Arrows are two-way because the pipeline did not curate directions.

reaction | equation | compartment | EC | gene rule | PMID
MNXR1363_i: L-serine hydro-lyase (adding homocysteine; L-cystathionine-forming) | H2O + L-cystathionine dizwitterion <-> homocysteine zwitterion + L-serine | intracellular | 4.2.1.22 | CC1G_00837 | -
MNXR7613_i: 5-Methyltetrahydropteroyltri-L-glutamate:L-homocysteine S-methyltransferase | homocysteine zwitterion + 5-methyltetrahydropteroyltri-L-glutamate(4-) <-> tetrahydropteroyltri-L-glutamate(4-) + L-methionine zwitterion | intracellular | 2.1.1.14 | CC1G_00401 or CC1G_09320 | -
MNXR3487_i: ATP:L-methionine S-adenosyltransferase | H2O + ATP + L-methionine zwitterion <-> diphosphate(3-) + S-adenosyl-L-methionine + phosphate | intracellular | 2.5.1.6 | CC1G_01221 or CC1G_03549 | -
MNXR484_i: S-adenosyl-L-methionine carboxy-lyase [(5-deoxy-5-adenosyl)(3-aminopropyl)methylsulfonium-forming] | H(+) + S-adenosyl-L-methionine <-> CO(2) + S-adenosylmethioninaminium | intracellular | 4.1.1.50 | CC1G_07409 | -
MNXR4892_i: S-adenosylmethioninamine:putrescine 3-aminopropyltransferase | H(+) + spermidine(3+) + 5'-S-methyl-5'-thioadenosine <-> putrescine + S-adenosylmethioninaminium | intracellular | 2.5.1.16 | CC1G_05582 | -
MNXR4895_i: S-adenosylmethioninamine:spermidine 3-aminopropyltransferase | H(+) + 5'-S-methyl-5'-thioadenosine + spermine(4+) <-> spermidine(3+) + S-adenosylmethioninaminium | intracellular | 2.5.1.16, 2.5.1.22 | CC1G_05582 | -
MNXR59724_i: S-Adenosyl-L-methionine:DNA (cytosine-5-)-methyltransferase | H(+) + a DNA 5-methylcytosine + S-adenosyl-L-homocysteine <-> DNA-Cytosines + S-adenosyl-L-methionine | intracellular | 2.1.1.37 | CC1G_00579 or CC1G_01237 | -
MNXR2929_i: S-Adenosyl-L-methionine:L-homocysteine S-methyltransferase | H(+) + S-adenosyl-L-homocysteine + L-methionine zwitterion <-> homocysteine zwitterion + S-adenosyl-L-methionine | intracellular | 2.1.1.-, 2.1.1.10 | CC1G_09320 or CC1G_00401 | -
MNXR578_i: S-Adenosyl-L-homocysteine hydrolase | S-adenosyl-L-homocysteine + H2O <-> homocysteine zwitterion + adenosine | intracellular | 3.3.1.1 | CC1G_11614 | -
MNXR32404_i: O4-succinyl-L-homoserine:hydrogen sulfide S-(3-amino-3-carboxypropyl)transferase | O-succinyl-L-homoserinate(1-) + hydrogen sulfide <-> homocysteine zwitterion + succinate(2-) | intracellular | 2.5.1.-, 2.5.1.48, 4.2.99.9 | CC1G_02540 | -
MNXR14935_i: O-acetyl-L-homoserine acetate-lyase (L-homocysteine forming) | H(+) + thioredoxin + trioxidosulfanidosulfate(1-) + O-acetyl-L-homoserine zwitterion <-> homocysteine zwitterion + thioredoxin disulfide + acetate + HSO(3)(-) | intracellular | 2.5.1.49 | CC1G_02540 or CC1G_04699 | -
MNXR30965_i: O3-acetyl-L-serine:hydrogen-sulfide 2-amino-2-carboxyethyltransferase | acetate + L-cysteine zwitterion <-> O-acetyl-L-serine zwitterion + hydrogen sulfide | intracellular | 2.5.1.47, 2.5.1.49, 2.5.1.65, 4.2.99.8 | CC1G_03250 or CC1G_06817 | -
MNXR32753_i: L-Cysteine hydrogen-sulfide-lyase (deaminating; pyruvate-forming) | H2O + L-cysteine zwitterion <-> H(+) + NH4(+) + pyruvate + hydrogen sulfide | intracellular | 4.1.99.1, 4.4.1.1, 4.4.1.8 | CC1G_02572 | -
MNXR30666_i: O-acetyl-L-homoserine:hydrogen sulfide S-(3-amino-3-carboxypropyl)transferase | O-acetyl-L-homoserine zwitterion + hydrogen sulfide <-> homocysteine zwitterion + acetate | intracellular | 2.5.1.49, 4.2.99.10, 4.2.99.8 | CC1G_04699 or CC1G_02540 | -
MNXR3488_i: O-Acetyl-L-homoserine succinate-lyase (adding cysteine) | H(+) + acetate + L-cystathionine dizwitterion <-> L-cysteine zwitterion + O-acetyl-L-homoserine zwitterion | intracellular | 2.5.1.48, 2.5.1.49, 4.2.99.9 | CC1G_02540 | -
MNXR3046_i: Acetyl-CoA:L-homoserine O-acetyltransferase | CoA + O-acetyl-L-homoserine zwitterion <-> acetyl-CoA(4-) + L-homoserine zwitterion | intracellular | 2.3.1.31 | CC1G_00181 or CC1G_12160 | -
MNXR3044_i: L-Homoserine:NAD+ oxidoreductase | H(+) + NADH(2-) + L-aspartate 4-semialdehyde <-> L-homoserine zwitterion + NAD(+) | intracellular | 1.1.1.3 | CC1G_07739 | -
MNXR3045_i: L-homoserine:NADP+ oxidoreductase | H(+) + L-aspartate 4-semialdehyde + NADPH <-> L-homoserine zwitterion + NADP(+) | intracellular | 1.1.1.3 | CC1G_07739 | -
MNXR832_i: L-Aspartate-4-semialdehyde:NADP+ oxidoreductase (phosphorylating) | H(+) + 4-phosphonato-L-aspartic acid(2-) + NADPH <-> L-aspartate 4-semialdehyde + NADP(+) + phosphate | intracellular | 1.2.1.11 | CC1G_07878 | -
MNXR1358_i: L-cystathionine cysteine-lyase (deaminating; 2-oxobutanoate-forming) | H2O + L-cystathionine dizwitterion <-> NH4(+) + 2-oxobutanoate + L-cysteine zwitterion | intracellular | 4.4.1.1 | CC1G_02572 | -
MNXR4845_i: O-Succinyl-L-homoserine succinate-lyase (deaminating; 2-oxobutanoate-forming) | H(+) + H2O + O-succinyl-L-homoserinate(1-) <-> 2 H(+) + NH4(+) + 2-oxobutanoate + succinate(2-) | intracellular | 2.5.1.48, 4.2.99.9 | CC1G_02540 | -
MNXR1351_i: L-Cystine L-Cysteine-lyase (deaminating) | H2O + L-cystine zwitterion <-> NH4(+) + pyruvate + 3-disulfanyl-L-alanine zwitterion | intracellular | 4.4.1.1, 4.4.1.8 | CC1G_02572 | -
MNXR5885_i: 3-Mercaptopyruvate:cyanide sulfurtransferase | pyruvate + trioxidosulfanidosulfate(1-) <-> 3-mercaptopyruvate + HSO(3)(-) | intracellular | 2.8.1.2 | CC1G_08652 | -
MNXR1357_i: L-cysteine:2-oxoglutarate aminotransferase | 2-oxoglutarate + L-cysteine zwitterion <-> 3-mercaptopyruvate + glutamate(1-) | intracellular | 2.6.1.1 | CC1G_04317 or CC1G_06748 | -
MNXR30967_i: L-Cysteine:2-oxoglutarate aminotransferase | 2-oxoglutarate + L-cysteine zwitterion <-> 3-mercaptopyruvate + L-glutamate | intracellular | 2.6.1.1, 2.6.1.3 | CC1G_04317 or CC1G_06748 | -
MNXR31786_i: L-cysteate:2-oxoglutarate aminotransferase | 2-oxoglutarate + L-cysteate(1-) <-> 3-sulfonatopyruvate(2-) + L-glutamate | intracellular | 2.6.1.1 | CC1G_04317 or CC1G_06748 | -
MNXR54915_i: 3-sulfino-L-alanine:2-oxoglutarate aminotransferase | 2-oxoglutarate + 3-sulfino-L-alanine <-> 3-sulfinyl-pyruvate + L-glutamate | intracellular | 2.6.1.-, 2.6.1.1 | CC1G_04317 or CC1G_06748 | -
MNXR4843_i: O-Succinyl-L-homoserine succinate-lyase (adding cysteine) | H(+) + succinate(2-) + L-cystathionine dizwitterion <-> L-cysteine zwitterion + O-succinyl-L-homoserinate(1-) | intracellular | 2.5.1.48, 4.2.99.9 | CC1G_02540 | -
MNXR3495_i: 5-Methyltetrahydrofolate:L-homocysteine S-methyltransferase | L-methionine zwitterion + (6S)-5,6,7,8-tetrahydrofolate <-> homocysteine zwitterion + 5-methyltetrahydrofolate(2-) | intracellular | 2.1.1.13, 2.1.1.14 | CC1G_00401 or CC1G_09320 | -
MNXR949_i: Trimethylaminoacetate:L-homosysteine S-methyltransferase | homocysteine zwitterion + betaine <-> N,N-dimethylglycine zwitterion + L-methionine zwitterion | intracellular | 2.1.1.5 | CC1G_00401 or CC1G_09320 | -
MNXR861_i: ATP:L-aspartate 4-phosphotransferase | ATP + L-aspartate(1-) <-> 4-phosphonato-L-aspartic acid(2-) + ADP | intracellular | 2.7.2.4 | CC1G_05490 or CC1G_11606 | -
MNXR3469_i: S-methyl-5-thio-D-ribulose-1-phosphate hydro-lyase | H2O + 5-(methylsulfanyl)-2,3-dioxopentyl phosphate(2-) <-> S-methyl-5-thio-D-ribulose 1-phosphate(2-) | intracellular | 4.2.1.109 | CC1G_03337 | -
MNXR3650_i: 5-Methylthio-5-deoxy-D-ribose-1-phosphate ketol-isomerase | S-methyl-5-thio-alpha-D-ribose 1-phosphate(2-) <-> S-methyl-5-thio-D-ribulose 1-phosphate(2-) | intracellular | 5.3.1.23 | CC1G_04481 | -
MNXR3639_i: S-methyl-5'-thioadenosine:phosphate S-methyl-5-thio-alpha-D-ribosyl-transferase | adenine + S-methyl-5-thio-alpha-D-ribose 1-phosphate(2-) <-> 5'-S-methyl-5'-thioadenosine + phosphate | intracellular | 2.4.2.28 | CC1G_06667 | -
MNXR57228_i: 1,2-dihydroxy-5-(methylthio)pent-1-en-3-one:oxygen oxidoreductase (formate-forming) | H(+) + 4-methylthio-2-oxobutanoate + formate <-> dioxygen + 1,2-dihydroxy-3-keto-5-methylthiopentene | intracellular | 1.13.11.54 | CC1G_11132 | -
MNXR60401_i: 1,2-dihydroxy-5-(methylthio)pent-1-en-3-one:oxygen oxidoreductase (formate- and CO-forming) | H(+) + dioxygen + 1,2-dihydroxy-3-keto-5-methylthiopentene <-> H(+) + 3-(methylthio)propionate + carbon monoxide(1+) + formate | intracellular | 1.13.11.53 | CC1G_11132 | -

Genes: CC1G_00837, CC1G_02572, CC1G_05490, CC1G_11606, CC1G_07878, CC1G_07739, CC1G_11132, CC1G_03337, CC1G_04481, CC1G_06667, CC1G_05582, CC1G_07409, CC1G_00401, CC1G_09320, CC1G_01221, CC1G_03549, CC1G_11614, CC1G_00579, CC1G_01237, CC1G_02540, CC1G_03250, CC1G_06817, CC1G_04317, CC1G_06748, CC1G_08652, CC1G_00181, CC1G_12160, CC1G_04699